One subsystem of Path2Models BMID000000141715, a genome-scale metabolic model of Caldicellulosiruptor owensensis (strain ATCC 700167 / DSM 13100 / OL): 78 reactions and 80 genes.
The model assigns no subsystems; reactions are grouped by the KEGG pathway of their KEGG reaction, so a group may be only a fragment of its pathway. Arrows are two-way because the pipeline did not curate directions.

- pyruvate + ATP <-> H(+) + ADP + phosphoenolpyruvate in the intracellular. ATP:pyruvate 2-O-phosphotransferase (EC 2.7.1.40), encoded by Calow_1057 or MetaCyc_GHVV_1075_MONOMER.
- H(+) + pyruvate + GTP <-> H(+) + GDP(2-) + phosphoenolpyruvate in the intracellular. GTP:pyruvate 2-O-phosphotransferase (EC 2.7.1.40), encoded by Calow_1057.
- H(+) + IMP(2-) + L-aspartate(1-) + GTP <-> 2 H(+) + GDP(2-) + N(6)-(1,2-dicarboxylatoethyl)-AMP(4-) + phosphate in the intracellular. IMP:L-aspartate ligase (GDP-forming) (EC 6.3.4.4), encoded by Calow_0018 or MetaCyc_GHVV_18_MONOMER.
- AMP + fumarate(2-) <-> N(6)-(1,2-dicarboxylatoethyl)-AMP(4-) in the intracellular. N6-(1,2-dicarboxyethyl)AMP AMP-lyase (fumarate-forming) (EC 4.3.2.2), encoded by Calow_0944 or MetaCyc_GHVV_962_MONOMER.
- H(+) + GMP(3-) + ATP <-> GDP(2-) + ADP in the intracellular. ATP:GMP phosphotransferase (EC 2.7.4.8), encoded by Calow_0851 or MetaCyc_GHVV_869_MONOMER.
- A 3'-phosphopolynucleotide + phosphate <-> GDP(2-) + A 3'-phosphopolynucleotide in the intracellular. polyribonucleotide:phosphate guanylyltransferase (EC 2.7.7.8), encoded by Calow_0874.
- A 3'-phosphopolynucleotide + phosphate <-> A 3'-phosphopolynucleotide + ADP in the intracellular. polyribonucleotide:phosphate adenylyltransferase (EC 2.7.7.8), encoded by Calow_0874.
- ATP + A 3'-phosphopolynucleotide <-> diphosphate(3-) + A 3'-phosphopolynucleotide in the intracellular. ATP:polynucleotide adenylyltransferase (EC 2.7.7.19, 2.7.7.48, 2.7.7.6), encoded by Calow_0650 or Calow_0651 or Calow_0852 or Calow_1459.
- A 3'-phosphopolynucleotide + GTP <-> diphosphate(3-) + A 3'-phosphopolynucleotide in the intracellular. GTP:RNA guanylyltransferase (DNA-directed) (EC 2.7.7.48, 2.7.7.6), encoded by Calow_0650 or Calow_0651 or Calow_0852 or Calow_1459.
- H2O + L-glutamine zwitterion + 5-phosphoribosyl diphosphate <-> diphosphate(3-) + 5-phosphonato-D-ribosylaminium(1-) + L-glutamate in the intracellular. 5-phosphoribosylamine:diphosphate phospho-alpha-D-ribosyltransferase (glutamate-amidating) (EC 2.4.2.14), encoded by Calow_1227 or MetaCyc_GHVV_1245_MONOMER.
- H2O + 5'-xanthylate(2-) + ATP + L-glutamine zwitterion <-> 2 H(+) + diphosphate(3-) + GMP(3-) + AMP + L-glutamate in the intracellular. Xanthosine-5'-phosphate:L-glutamine amido-ligase (AMP-forming) (EC 6.3.4.1, 6.3.5.2), encoded by Calow_1210 or MetaCyc_GHVV_1228_MONOMER.
- H2O + ATP + L-glutamine zwitterion + N(2)-formyl-N(1)-(5-phospho-D-ribosyl)glycinamide(2-) <-> H(+) + 2-(Formamido)-N1-(5-prime-phosphoribosyl)acetamidine + ADP + L-glutamate + phosphate in the intracellular. 5'-Phosphoribosylformylglycinamide:L-glutamine amido-ligase (ADP-forming) (EC 6.3.5.3), encoded by Calow_1228 or Calow_1229 or Calow_1230 or MetaCyc_GHVV_1246_MONOMER or MetaCyc_GHVV_1248_MONOMER or MetaCyc_GHVV_1247_MONOMER.
- H(+) + ATP + 2-(Formamido)-N1-(5-prime-phosphoribosyl)acetamidine <-> H(+) + 5-amino-1-(5-phosphonato-D-ribosyl)imidazol-3-ium + ADP + phosphate in the intracellular. 2-(Formamido)-N1-(5-phosphoribosyl)acetamidine cyclo-ligase (ADP-forming) (EC 6.3.3.1), encoded by Calow_1226 or MetaCyc_GHVV_1244_MONOMER.
- 2 H(+) + 5-carboxylatoamino-1-(5-O-phosphonato-D-ribosyl)imidazole(3-) + ADP + phosphate <-> ATP + 5-amino-1-(5-phosphonato-D-ribosyl)imidazol-3-ium + bicarbonate in the intracellular. 5-amino-1-(5-phospho-D-ribosyl)imidazole:carbon-dioxide ligase (ADP-forming) (EC 6.3.4.18), encoded by Calow_0989 or MetaCyc_GHVV_1007_MONOMER.
- 2 H(+) + 5-amino-1-(5-phosphonato-D-ribosyl)imidazole-4-carboxylate <-> CO(2) + 5-amino-1-(5-phosphonato-D-ribosyl)imidazol-3-ium in the intracellular. 1-(5-phospho-D-ribosyl)-5-amino-4-imidazolecarboxylate carboxy-lyase (EC 4.1.1.21), encoded by MetaCyc_GHVV_1007_MONOMER or MetaCyc_GHVV_1008_MONOMER.
- 2 H(+) + carbamoyl phosphate(2-) + ADP <-> CO(2) + NH4(+) + ATP in the intracellular. ATP:carbamate phosphotransferase (EC 2.7.2.2), no gene assigned.
- H(+) + CO(2) + 4-aminoimidazole <-> H(+) + 5-Amino-4-imidazole carboxylate in the intracellular. R04732 (EC 4.1.1.-), no gene assigned.
- H(+) + H(+) + H2O + 4-ureido-5-imidazole carboxylate <-> CO(2) + NH4(+) + 5-Amino-4-imidazole carboxylate in the intracellular. R04857 (EC 3.5.3.-), no gene assigned.
- 2 H(+) + diphosphate(3-) + GMP(3-) + AMP <-> NH4(+) + 5'-xanthylate(2-) + ATP in the intracellular. Xanthosine-5'-phosphate:ammonia ligase (AMP-forming) (EC 6.3.4.1, 6.3.5.2), encoded by Calow_1210 or MetaCyc_GHVV_1228_MONOMER.
- H(+) + H2O + guanine <-> NH4(+) + 9H-xanthine in the intracellular. Guanine aminohydrolase (EC 3.5.4.3), encoded by MetaCyc_GHVV_739_MONOMER.
- 9H-xanthine + alpha-D-ribose 1-phosphate(2-) <-> xanthosine + phosphate in the intracellular. Xanthosine:orthophosphate ribosyltransferase (EC 2.4.2.-, 2.4.2.1), encoded by Calow_1515.
- 9H-xanthine + 5-phosphoribosyl diphosphate <-> diphosphate(3-) + 5'-xanthylate(2-) in the intracellular. XMP:pyrophosphate phosphoribosyltransferase (EC 2.4.2.22, 2.4.2.8), encoded by Calow_0517.
- diphosphate(3-) + DNA <-> dATP + DNA in the intracellular. Deoxyadenosine 5'-triphosphate:DNA deoxynucleotidyltransferase (DNA-directed) (EC 2.7.7.7), encoded by Calow_0002 or Calow_0371 or Calow_1053 or Calow_1220 or Calow_1551 or Calow_1636 or Calow_1793.
- thioredoxin + ATP <-> thioredoxin disulfide + H2O + dATP in the intracellular. 2'-Deoxyadenosine 5'-triphosphate:oxydized-thioredoxin 2'-oxidoreductase (EC 1.17.4.2), encoded by Calow_0403.
- pyruvate + dATP <-> H(+) + dADP + phosphoenolpyruvate in the intracellular. dATP:pyruvate 2-O-phosphotransferase (EC 2.7.1.40), encoded by Calow_1057.
- dADP + ADP <-> ATP + dAMP in the intracellular. ATP:dAMP phosphotransferase (EC 2.7.4.11, 2.7.4.3), encoded by Calow_1467.
- ATP + dADP <-> dATP + ADP in the intracellular. ATP:dADP phosphotransferase (EC 2.7.4.6), encoded by Calow_1057.
- thioredoxin + ADP <-> thioredoxin disulfide + H2O + dADP in the intracellular. 2'-Deoxyadenosine 5'-diphosphate:oxidized-thioredoxin 2'-oxidoreductase (EC 1.17.4.1), no gene assigned.
- thioredoxin + GTP <-> thioredoxin disulfide + H2O + dGTP(3-) in the intracellular. 2'-Deoxyguanosine 5'-triphosphate:oxydized-thioredoxin 2'-oxidoreductase (EC 1.17.4.2), encoded by Calow_0403.
- diphosphate(3-) + DNA <-> dGTP(3-) + DNA in the intracellular. Deoxyguanosine 5'-triphosphate:DNA deoxynucleotidyltransferase (DNA-directed) (EC 2.7.7.7), encoded by Calow_0002 or Calow_0371 or Calow_1053 or Calow_1220 or Calow_1551 or Calow_1636 or Calow_1793.
- H2O + dGTP(3-) <-> H(+) + triphosphate(4-) + 2'-deoxyguanosine in the intracellular. dGTP triphosphohydrolase (EC 3.1.5.1), encoded by Calow_0580 or MetaCyc_GHVV_588_MONOMER.
- guanine + 2-deoxy-alpha-D-ribose 1-phosphate(2-) <-> 2'-deoxyguanosine + phosphate in the intracellular. Deoxyguanosine:orthophosphate ribosyltransferase (EC 2.4.2.1, 2.4.2.4), encoded by Calow_1515.
- H2O + dGTP(3-) <-> H(+) + diphosphate(3-) + dGMP(2-) in the intracellular. 2'-Deoxyguanosine 5'-triphosphate diphosphohydrolase (EC 3.5.4.25, 3.6.1.-, 3.6.1.19, 3.6.1.23, 3.6.1.55, 3.6.1.56), encoded by Calow_0685.
- dGDP + ADP <-> ATP + dGMP(2-) in the intracellular. ATP:dGMP phosphotransferase (EC 2.7.4.12, 2.7.4.8), encoded by Calow_0851.
- adenine + 5-phosphoribosyl diphosphate <-> diphosphate(3-) + AMP in the intracellular. AMP:diphosphate phospho-D-ribosyltransferase (EC 2.4.2.7, 2.4.2.8), encoded by Calow_1675 or MetaCyc_GHVV_1713_MONOMER.
- hypoxanthine + 5-phosphoribosyl diphosphate <-> diphosphate(3-) + IMP(2-) in the intracellular. IMP:diphosphate phospho-D-ribosyltransferase (EC 2.4.2.8), encoded by Calow_0517 or MetaCyc_GHVV_525_MONOMER.
- H(+) + NADH(2-) + 5'-xanthylate(2-) <-> IMP(2-) + H2O + NAD(+) in the intracellular. IMP:NAD+ oxidoreductase (EC 1.1.1.205), encoded by Calow_1383 or MetaCyc_GHVV_1411_MONOMER.
- H2O + ITP(3-) <-> H(+) + diphosphate(3-) + IMP(2-) in the intracellular. Inosine 5'-triphosphate pyrophosphohydrolase (EC 3.6.1.-, 3.6.1.19, 3.6.1.8), encoded by Calow_0685 or MetaCyc_GHVV_699_MONOMER.
- IMP(2-) + H2O <-> 5-formamido-1-(5-phospho-D-ribosyl)imidazole-4-carboxamide(2-) in the intracellular. IMP 1,2-hydrolase (decyclizing) (EC 2.1.2.3, 3.5.4.10), encoded by Calow_1224 or MetaCyc_GHVV_1242_MONOMER.
- 10-formyltetrahydrofolate(2-) + 5-amino-1-(5-phospho-D-ribosyl)imidazole-4-carboxamide(2-) <-> 5-formamido-1-(5-phospho-D-ribosyl)imidazole-4-carboxamide(2-) + (6S)-5,6,7,8-tetrahydrofolate in the intracellular. 10-Formyltetrahydrofolate:5'-phosphoribosyl-5-amino-4-imidazolecarboxamide formyltransferase (EC 2.1.2.3), encoded by Calow_1224 or Calow_1225 or Calow_1894 or MetaCyc_GHVV_1242_MONOMER.
- ATP + 5-amino-1-(5-phospho-D-ribosyl)imidazole-4-carboxamide(2-) + formate <-> 5-formamido-1-(5-phospho-D-ribosyl)imidazole-4-carboxamide(2-) + ADP + phosphate in the intracellular. 5-formaminoimidazole-4-carboxamide-1-beta-D-ribofuranosyl 5'-monophosphate synthetase (EC 6.3.4.-), encoded by Calow_1224.
- H(+) + N(2)-formyl-N(1)-(5-phospho-D-ribosyl)glycinamide(2-) + (6S)-5,6,7,8-tetrahydrofolate <-> 10-formyltetrahydrofolate(2-) + N(1)-(5-phospho-D-ribosyl)glycinamide(1-) in the intracellular. 10-Formyltetrahydrofolate:5'-phosphoribosylglycinamide formyltransferase (EC 2.1.2.2), encoded by Calow_1225 or Calow_1224 or Calow_1894 or MetaCyc_GHVV_1243_MONOMER.
- H(+) + N(1)-(5-phospho-D-ribosyl)glycinamide(1-) + ADP + phosphate <-> glycine + ATP + 5-phosphonato-D-ribosylaminium(1-) in the intracellular. 5-Phospho-D-ribosylamine:glycine ligase (ADP-forming) (EC 6.3.4.13), encoded by Calow_1223 or MetaCyc_GHVV_1241_MONOMER.
- glycine + 5-formimidoyltetrahydrofolate(2-) <-> N-formimidoylglycine zwitterion + (6S)-5,6,7,8-tetrahydrofolate in the intracellular. 5-Formiminotetrahydrofolate:glycine N-formiminotransferase (EC 2.1.2.4), encoded by MetaCyc_GHVV_982_MONOMER.
- hypoxanthine + D-ribose 5-phosphate <-> IMP(2-) + H2O in the intracellular. 5'-Inosinate phosphoribohydrolase (EC 3.2.2.12), encoded by Calow_0517.
- guanine + 5-phosphoribosyl diphosphate <-> diphosphate(3-) + GMP(3-) in the intracellular. GMP:diphosphate 5-phospho-alpha-D-ribosyltransferase (EC 2.4.2.22, 2.4.2.7, 2.4.2.8), encoded by Calow_0517 or Calow_1675 or MetaCyc_GHVV_525_MONOMER.
- H2O + GTP <-> H(+) + diphosphate(3-) + GMP(3-) in the intracellular. GTP diphosphohydrolase (diphosphate-forming) (EC 3.5.4.25, 3.6.1.19, 3.6.1.55, 3.6.1.8, 3.6.1.9), encoded by Calow_0685.
- H(+) + diphosphate(3-) + 5'-xanthylate(2-) <-> XTP(3-) + H2O in the intracellular. XTP pyrophosphohydrolase (EC 3.6.1.-, 3.6.1.19), encoded by Calow_0685 or MetaCyc_GHVV_699_MONOMER.
- dITP + H2O <-> H(+) + diphosphate(3-) + dIMP in the intracellular. 2'-Deoxyinosine-5'-triphosphate pyrophosphohydrolase (EC 3.6.1.-, 3.6.1.19), encoded by Calow_0685 or MetaCyc_GHVV_699_MONOMER.
- 5-phosphoribosyl diphosphate + 5-amino-4-imidazolecarboxyamide <-> diphosphate(3-) + 5-amino-1-(5-phospho-D-ribosyl)imidazole-4-carboxamide(2-) in the intracellular. 1-(5'-Phosphoribosyl)-5-amino-4-imidazolecarboxamide:pyrophosphate phosphoribosyltransferase (EC 2.4.2.7), encoded by Calow_1675.
- (2S)-2-[5-amino-1-(5-O-phosphonato-beta-D-ribosyl)imidazole-4-carboxamido]succinate <-> 5-amino-1-(5-phospho-D-ribosyl)imidazole-4-carboxamide(2-) + fumarate(2-) in the intracellular. 1-(5'-Phosphoribosyl)-5-amino-4-(N-succinocarboxamide)-imidazole AMP-lyase (EC 4.3.2.2), encoded by Calow_0944 or MetaCyc_GHVV_962_MONOMER.
- diphosphate(3-) + 3',5'-cyclic GMP(1-) <-> GTP in the intracellular. GTP diphosphate-lyase (cyclizing; 3',5'-cyclic-GMP-forming) (EC 4.6.1.1, 4.6.1.2), encoded by MetaCyc_GHVV_1625_MONOMER.
- ATP <-> diphosphate(3-) + 3',5'-cyclic AMP(1-) in the intracellular. ATP diphosphate-lyase (cyclizing; 3',5'-cyclic-AMP-forming) (EC 4.6.1.1), encoded by MetaCyc_GHVV_1625_MONOMER.
- H(+) + guanosine 3',5'-bis(diphosphate) + H2O <-> diphosphate(3-) + GDP(2-) in the intracellular. guanosine-3',5'-bis(diphosphate) 3'-diphosphohydrolase (EC 3.1.7.2), encoded by MetaCyc_GHVV_1712_MONOMER.
- H(+) + GTP + ADP <-> ATP + GDP(2-) in the intracellular. ATP:GDP phosphotransferase (EC 2.7.4.6, 2.7.4.8), encoded by Calow_1057.
- H(+) + H2O + GTP <-> H(+) + GDP(2-) + phosphate in the intracellular. GTP phosphohydrolase (EC 3.6.1.15, 3.6.1.3, 3.6.1.5, 3.6.5.-, 3.6.5.1, 3.6.5.2, 3.6.5.3, 3.6.5.4, 3.6.5.5, 3.6.5.6, 3.6.5.n1), encoded by MetaCyc_GHVV_607_MONOMER or MetaCyc_GHVV_880_MONOMER or MetaCyc_GHVV_1095_MONOMER.
- thioredoxin + GDP(2-) <-> thioredoxin disulfide + H2O + dGDP in the intracellular. 2'-Deoxyguanosine 5'-diphosphate:oxidized-thioredoxin 2'-oxidoreductase (EC 1.17.4.1), no gene assigned.
- pyruvate + dGTP(3-) <-> H(+) + dGDP + phosphoenolpyruvate in the intracellular. dGTP:pyruvate 2-O-phosphotransferase (EC 2.7.1.40), encoded by Calow_1057.
- H(+) + ATP + dGDP <-> dGTP(3-) + ADP in the intracellular. ATP:dGDP phosphotransferase (EC 2.7.4.6), encoded by Calow_1057.
- H(+) + ATP + sulfate <-> diphosphate(3-) + adenosine 5'-phosphosulfate in the intracellular. ATP:sulfate adenylyltransferase (EC 2.7.7.4), encoded by MetaCyc_GHVV_670_MONOMER.
- H(+) + 3'-phosphoadenosine-5'-phosphosulfate + ADP <-> adenosine 5'-phosphosulfate + ATP in the intracellular. ATP:adenylylsulfate 3'-phosphotransferase (EC 2.7.1.25), encoded by MetaCyc_GHVV_670_MONOMER.
- H(+) + 4-ureido-5-imidazole carboxylate <-> 9H-xanthine + H2O in the intracellular. R02141 (EC 3.5.2.-), no gene assigned.
- H(+) + AMP + 5-phosphoribosyl diphosphate <-> ATP + D-ribose 5-phosphate in the intracellular. ATP:D-ribose-5-phosphate diphosphotransferase (EC 2.7.6.1), encoded by Calow_0512 or MetaCyc_GHVV_520_MONOMER.
- alpha-D-ribose 1-phosphate(2-) <-> D-ribose 5-phosphate in the intracellular. D-Ribose 1,5-phosphomutase (EC 5.4.2.2, 5.4.2.7), encoded by Calow_1516 or MetaCyc_GHVV_1553_MONOMER.
- H2O + ADP-D-ribose <-> 2 H(+) + AMP + D-ribose 5-phosphate in the intracellular. ADP-ribose ribophosphohydrolase (EC 3.6.1.-, 3.6.1.13, 3.6.1.21, 3.6.1.53), encoded by Calow_1134.
- H(+) + (2S)-2-[5-amino-1-(5-O-phosphonato-beta-D-ribosyl)imidazole-4-carboxamido]succinate + ADP + phosphate <-> ATP + L-aspartate(1-) + 5-amino-1-(5-phosphonato-D-ribosyl)imidazole-4-carboxylate in the intracellular. 1-(5-Phosphoribosyl)-5-amino-4-carboxyimidazole:L-aspartate ligase (ADP-forming) (EC 6.3.2.6), encoded by Calow_1231 or MetaCyc_GHVV_1249_MONOMER.
- 5-amino-1-(5-phosphonato-D-ribosyl)imidazole-4-carboxylate <-> 5-carboxylatoamino-1-(5-O-phosphonato-D-ribosyl)imidazole(3-) in the intracellular. 5-carboxyamino-1-(5-phospho-D-ribosyl)imidazole carboxymutase (EC 5.4.99.18), encoded by Calow_0990 or MetaCyc_GHVV_1008_MONOMER.
- AMP + ATP <-> 2 ADP in the intracellular. ATP:AMP phosphotransferase (EC 2.7.4.3), encoded by Calow_1467 or MetaCyc_GHVV_1504_MONOMER.
- hypoxanthine + 2-deoxy-alpha-D-ribose 1-phosphate(2-) <-> phosphate + 2'-deoxyinosine in the intracellular. Deoxyinosine:orthophosphate ribosyltransferase (EC 2.4.2.1, 2.4.2.4), encoded by Calow_1515.
- adenosine + phosphate <-> adenine + alpha-D-ribose 1-phosphate(2-) in the intracellular. Adenosine:phosphate alpha-D-ribosyltransferase (EC 2.4.2.1, 2.4.2.28), encoded by Calow_1515.
- adenine + 2-deoxy-alpha-D-ribose 1-phosphate(2-) <-> 2'-deoxyadenosine + phosphate in the intracellular. Deoxyadenosine:orthophosphate ribosyltransferase (EC 2.4.2.1, 2.4.2.4), encoded by Calow_1515.
- H2O + adenosine <-> adenine + beta-D-ribose in the intracellular. Adenosine ribohydrolase (EC 3.2.2.1, 3.2.2.7, 3.2.2.8), encoded by Calow_1515.
- hypoxanthine + alpha-D-ribose 1-phosphate(2-) <-> inosine + phosphate in the intracellular. inosine:phosphate alpha-D-ribosyltransferase (EC 2.4.2.1, 2.4.2.15, 2.4.2.44), encoded by Calow_1515.
- guanine + alpha-D-ribose 1-phosphate(2-) <-> guanosine + phosphate in the intracellular. guanosine:phosphate alpha-D-ribosyltransferase (EC 2.4.2.1, 2.4.2.15), encoded by Calow_1515 or MetaCyc_GHVV_1552_MONOMER.
- ATP + ADP <-> ATP + ADP in the intracellular. ATP:ADP phosphatransferase (EC 2.4.2.12, 2.7.4.6, 3.6.4.10), encoded by Calow_1057.
- 2 H(+) + guanosine 3',5'-bis(diphosphate) + phosphate <-> H(+) + guanosine 3'-diphosphate 5'-triphosphate + H2O in the intracellular. guanosine 3'-diphosphate 5'-triphosphate 5'-phosphohydrolase (EC 3.6.1.11, 3.6.1.40), no gene assigned.
- H(+) + AMP + guanosine 3'-diphosphate 5'-triphosphate <-> ATP + GTP in the intracellular. ATP:GTP 3'-diphosphotransferase (EC 2.7.6.5), encoded by Calow_1674 or MetaCyc_GHVV_1712_MONOMER.
- H2O + ATP <-> H(+) + ADP + phosphate in the intracellular. ATP phosphohydrolase (EC 3.6.3.6), encoded by MetaCyc_GHVV_1903_MONOMER or MetaCyc_GHVV_2194_MONOMER or MetaCyc_GHVV_2214_MONOMER or MetaCyc_GHVV_1356_MONOMER or MetaCyc_GHVV_526_MONOMER or MetaCyc_GHVV_1871_MONOMER.

Genes: Calow_1057, MetaCyc_GHVV_1075_MONOMER, Calow_0512, MetaCyc_GHVV_520_MONOMER, Calow_1516, MetaCyc_GHVV_1553_MONOMER, Calow_1227, MetaCyc_GHVV_1245_MONOMER, Calow_1223, MetaCyc_GHVV_1241_MONOMER, Calow_1225, Calow_1224, Calow_1894, MetaCyc_GHVV_1243_MONOMER, Calow_1226, MetaCyc_GHVV_1244_MONOMER, MetaCyc_GHVV_1242_MONOMER, Calow_0944, MetaCyc_GHVV_962_MONOMER, Calow_1231, MetaCyc_GHVV_1249_MONOMER, Calow_0874, Calow_0650, Calow_0651, Calow_0852, Calow_1459, Calow_0403, Calow_0002, Calow_0371, Calow_1053, Calow_1220, Calow_1551, Calow_1636, Calow_1793, Calow_1467, MetaCyc_GHVV_1504_MONOMER, Calow_0018, MetaCyc_GHVV_18_MONOMER, Calow_1675, MetaCyc_GHVV_1713_MONOMER, Calow_1515, Calow_1383, MetaCyc_GHVV_1411_MONOMER, Calow_1210, MetaCyc_GHVV_1228_MONOMER, Calow_0517, MetaCyc_GHVV_525_MONOMER, Calow_0851, MetaCyc_GHVV_869_MONOMER, MetaCyc_GHVV_1552_MONOMER, Calow_1674, MetaCyc_GHVV_1712_MONOMER, Calow_1228, Calow_1229, Calow_1230, MetaCyc_GHVV_1246_MONOMER, MetaCyc_GHVV_1248_MONOMER, MetaCyc_GHVV_1247_MONOMER, Calow_0685, MetaCyc_GHVV_699_MONOMER, Calow_0580, MetaCyc_GHVV_588_MONOMER, Calow_1134, Calow_0989, MetaCyc_GHVV_1007_MONOMER, Calow_0990, MetaCyc_GHVV_1008_MONOMER, MetaCyc_GHVV_982_MONOMER, MetaCyc_GHVV_739_MONOMER, MetaCyc_GHVV_1625_MONOMER, MetaCyc_GHVV_670_MONOMER, MetaCyc_GHVV_1903_MONOMER, MetaCyc_GHVV_2194_MONOMER, MetaCyc_GHVV_2214_MONOMER, MetaCyc_GHVV_1356_MONOMER, MetaCyc_GHVV_526_MONOMER, MetaCyc_GHVV_1871_MONOMER, MetaCyc_GHVV_607_MONOMER, MetaCyc_GHVV_880_MONOMER, MetaCyc_GHVV_1095_MONOMER

Subsystem: Purine metabolism